Organism: Segnochrobactrum spirostomi. Proteins placed by automatic annotation (unreviewed entries).

Sub-pathway: CoA from (R)-pantothenate
Step 1 of 5: pantothenate kinase (EC 2.7.1.33). Genes: coaA (F0357_09715, A0A6A7Y3V0)
  (R)-pantothenate + ATP = (R)-4'-phosphopantothenate + ADP + H(+) [RHEA:16373]
Step 3 of 5: phosphopantothenoylcysteine decarboxylase (EC 4.1.1.36); phosphopantothenate--cysteine ligase (CTP) (EC 6.3.2.5). Genes: coaBC (F0357_11315, A0A6A7Y2D9)
  N-[(R)-4-phosphopantothenoyl]-L-cysteine + H(+) = (R)-4'-phosphopantetheine + CO2 [RHEA:16793]
  (R)-4'-phosphopantothenate + L-cysteine + CTP = N-[(R)-4-phosphopantothenoyl]-L-cysteine + CMP + diphosphate + H(+) [RHEA:19397]
Step 4 of 5: pantetheine-phosphate adenylyltransferase (EC 2.7.7.3). Genes: coaD (F0357_02930, A0A6A7XYT7)
  (R)-4'-phosphopantetheine + ATP + H(+) = 3'-dephospho-CoA + diphosphate [RHEA:19801]
Step 5 of 5: dephospho-CoA kinase (EC 2.7.1.24). Genes: coaE (F0357_09540, A0A6A7Y2D6)
  3'-dephospho-CoA + ATP = ADP + CoA + H(+) [RHEA:18245]

Pathway: coenzyme A biosynthesis (cofactor biosynthesis) in Segnochrobactrum spirostomi.
